Glutathione biosynthesis in Nonlabens marinus S1-08

Class: Sulfur metabolism. Proteins placed by automatic annotation (unreviewed entries).

Sub-pathway: glutathione from L-cysteine and L-glutamate
Step 2 of 2: glutathione synthase (EC 6.3.2.3). Genes: gshB (NMS_2282, W8W0G6)
  gamma-L-glutamyl-L-cysteine + glycine + ATP = glutathione + ADP + phosphate + H(+) [RHEA:13557]
